Organism: Zea mays M162W
Source: MaizeGDB_E2P2_M162W E2P2 pathway table (computationally predicted pathway/genome database)

Reaction steps:
1. H+ + prephenate => 3-phenyl-2-oxopropanoate + H2O + CO2 (EC 4.2.1.51)
   enzyme: prephenate dehydratase, encoded by Zm00033ab014080, Zm00033ab342270, Zm00033ab419980
2. L-phenylalanine + 2-oxoglutarate <=> 3-phenyl-2-oxopropanoate + L-glutamate (EC 2.6.1.57)
   no enzyme is linked to this step in the database
   follows step 3
3. L-tyrosine + 3-phenyl-2-oxopropanoate <=> 3-(4-hydroxyphenyl)pyruvate + L-phenylalanine (EC 2.6.1.57)
   no enzyme is linked to this step in the database
   follows step 1
4. 3-(4-hydroxyphenyl)pyruvate + dioxygen => CO2 + homogentisate (EC 1.13.11.27)
   enzyme: 4-hydroxyphenylpyruvate dioxygenase, encoded by Zm00033ab246380, Zm00033ab323040

Genes (5): Zm00033ab014080, Zm00033ab342270, Zm00033ab419980, Zm00033ab246380, Zm00033ab323040

Pathway name: L-phenylalanine biosynthesis III (cytosolic, plants)

Identifier: PWY-7432
Pathway class: L-phenylalanine Biosynthesis
Evidence in the reference record: computational

Summary (from the reference record of this pathway):
Phenylalanine is one of the three proteinogenic aromatic amino acids produced only in plants and microorganisms which represents a central metabolite to which a major portion (~30%) of the carbon flux from photosynthesis is being directed [PMID 22554242]. Moreover, L-phenylalanine is precursor for a plethora of compounds which have been shown to be involved in plant defense (flavonoids - [PMID 11743081, 22404468]), signaling and protection (isoflavonoids - [PMID 12644640, 20921162]), reproduction (phenylpropanoids and volatiles - [PMID 20035037]) and general plant fitness (e.g. vitamin E - vitamin E biosynthesis (tocopherols); plastoquinone - plastoquinol-9 biosynthesis I; suberin - suberin monomers biosynthesis). The biosynthesis of L-phenylalanine has been known to comprise two major pathways, the pathway in plants via L-arogenate [PMID 20215586, 17726025] and the pathway via 2-oxo-3-phenylpropanoate utilized in microbes [PMID 15753077]. The plant pathway has been claimed to occur exclusively in plastids (reviewed in [PMID 22554242]). However, this all-plastidal paradigm was challenged when a cytosolic aromatic amino acid transaminase (PPY-AT) was detected in Petunia x hybrida which significantly contributed to the cellular L-phenylalanine biosynthesis. The PPY-AT was shown to exhibit an unusual substrate preference for L-tyrosine as amino donor and 2-oxo-3-phenylpropanoate as substrate forming L-phenylalanine and 4-hydroxyphenylpyruvate. Although PPY-AT also could utilize L-glutamate for L-phenylalanine formation the catalytic efficiency was clearly lower. The tyrosine:phenylpyruvate aminotransferase also catalyzed the corresponding reverse reactions with both co-substrates, i.e. 4-hydroxyphenylpyruvate and 2-oxoglutarate, respectively but with considerably less activity. The new cytosolic aromatic amino acid transaminase step was discussed as mediator for the interconnection of L-tyrosine catabolismus and L-phenylalanine anabolismus which will add another level of complexity to L-phenylalanine metabolism in plants [PMID 24270997]. The exactly same forward and reverse reactions were also carried out by a Cucumis melo aromatic amino acid transaminase [PMID 24270997] which had been previously reported to be involved in the formation of L-phenylalanine-derived volatiles in melon [PMID 20065117]. The generated 4-hydroxyphenylpyruvate produced in the forward reaction with 2-oxo-3-phenylpropanoate and L-tyrosine has been proposed to be involved in the formation of homogentisate which in turn for example feeds into vitamin E (tocopherols and tocotrienols) biosynthesis (e.g. vitamin E biosynthesis (tocotrienols)) [PMID 24270997]. The preceding enzymatic step in the pathway converting prephenate to 2-oxo-3-phenylpropanoate catalyzed by prephenyl dehydratase (PDT) remains to be elucidated although the catalytic activity was observed in extracts from Petunia petals [PMID 24270997].
